Pathway: Dioxin degradation - Mycobacterium orygis
KEGG pathway mory00621
Organism: Mycobacterium orygis (Prokaryotes > Bacteria > Actinomycetota > Mycobacterium)
The steps and any description are KEGG's general ones. This genome's genes are matched to them by orthology.
Only part of this genome's gene assignments is listed here.
Class: Metabolism > Xenobiotics biodegradation and metabolism

Dioxins and dioxin-like compounds, including PCDDs, PCDFs and PCBs, are persistent organic pollutants (POPs) that are resistant to environmental degradation. However, POPs can be degraded by certain microorganisms with acquisition of a novel set of enzymes, such as biphenyl degradation by Paraburkholderia xenovorans LB400 involving four novel enzymes encoded in operon-like structures. DDT, another POP, and carbazol are also known to be degraded in similar pathways.

Reactions
  2-Hydroxy-2,4-pentadienoate => 4-Hydroxy-2-oxopentanoate. 2-Hydroxy-2,4-pentadienoate + H2O <=> 4-Hydroxy-2-oxopentanoate (R02601, EC 4.2.1.80). Catalysed by 2-keto-4-pentenoate hydratase: MO_003693.
  4-Hydroxy-2-oxopentanoate => Pyruvate + Acetaldehyde. Acetaldehyde + Pyruvate <=> 4-Hydroxy-2-oxopentanoate (R00750, EC 4.1.3.39). Catalysed by 4-hydroxy 2-oxovalerate aldolase: MO_003627, dmpG (MO_003691).
  Acetaldehyde => Acetyl-CoA. Acetaldehyde + CoA + NAD+ <=> Acetyl-CoA + NADH + H+ (R00228, EC 1.2.1.10). Catalysed by acetaldehyde dehydrogenase: MO_003692.
